Mitochondrial Fatty Acid Beta-Oxidation

Organism: Gallus gallus
Source: Reactome R-GGA-77289; GO: fatty acid beta-oxidation (GO:0006635)

Inferred computationally, by protein orthology, from the curated human pathway; names of forms and residue numbers follow that pathway's proteins.

References, PMID: 11826276, 10527676, 1431593, 7951672

Parent pathway: Fatty acid metabolism
Sub-pathways:
- Propionyl-CoA catabolism
- mitochondrial fatty acid beta-oxidation of unsaturated fatty acids
- mitochondrial fatty acid beta-oxidation of saturated fatty acids

Steps (the source gives no order):

1. an acyl-CoA + acetyl-CoA => a 3-oxoacyl-CoA + CoA
Inputs: Ac-CoA + acyl-CoA
Outputs: 3OA-CoA + CoA
Location: mitochondrial matrix
Catalysed by: ACAA2 tetramer, acetyl-CoA C-acyltransferase activity (EC 2.3.1.16)
Where:
  Ac-CoA = acetyl-CoA(4-)
  3OA-CoA = 3-oxo-fatty acyl-CoA(4-)
  CoA = coenzyme A(4-)
  ACAA2 tetramer = complex of 4 ACAA2
References, PMID: 8241273, 4721607

2. ACSF2 ligates CoA-SH to MCFA
Inputs: ATP + CoA + MCFA
Outputs: MCFA-CoA + PPi + AMP
Location: mitochondrial matrix
Catalysed by: ACSF2, long-chain fatty acid-CoA ligase activity (EC 6.2.1.3)
Where:
  MCFA = medium-chain fatty acid anion
  MCFA-CoA = medium-chain fatty acyl-CoA(4-)
References, PMID: 17762044

3. Cytosolic ACOTs hydrolyse MCFA-CoA, LCFA-CoA
Inputs: H2O + MCFA-CoA, LCFA-CoA
Outputs: MCFA, LCFA + H+ + CoA-SH
Location: cytosol
Catalysed by: Cytosolic ACOTs, THEM4, fatty acyl-CoA hydrolase activity (EC 3.1.2.20)
Activated by: PCTP
Where:
  MCFA-CoA, LCFA-CoA = any of LCFA-CoA, MCFA-CoA
  LCFA-CoA = long-chain fatty acyl-CoA(4-)
  MCFA, LCFA = any of MCFA, LCFA(-)
  LCFA(-) = long-chain fatty acid anion
  CoA-SH = coenzyme A(4-)
  Cytosolic ACOTs, THEM4 = any of ACOT1 (ACOT2), ACOT11, ACOT12 trimer, ACOT13 tetramer, ACOT7 hexamer
  ACOT12 trimer = complex of 3 ACOT12
  ACOT13 tetramer = complex of 4 ACOT13
  ACOT7 hexamer = complex of 6 ACOT7
References, PMID: 25002576, 23700546, 20470824, 24732803, 23901139, 16940157, 20338778, 16934754, 22465940, 19170545, 16423998, 15638818, 11696000

4. ACBD6 binds LCFA-CoA
Inputs: ACBD6 + LCFA-CoA
Outputs: ACBD6:LCFA-CoA
Location: cytosol
Where:
  ACBD6:LCFA-CoA = complex of ACBD6, LCFA-CoA
References, PMID: 26290611, 18268358

5. DBI, ACBD7 bind MCFA-CoA and LCFA-CoA
Inputs: MCFA-CoA, LCFA-CoA + DBI, (ACBD7)
Outputs: DBI,ACBD7:MCFA-CoA,LCFA-CoA
Location: endoplasmic reticulum lumen
Where:
  DBI, (ACBD7) = any of DBI, ACBD7
  DBI,ACBD7:MCFA-CoA,LCFA-CoA = complex of MCFA-CoA, LCFA-CoA, DBI, (ACBD7)
References, PMID: 24080521, 17953517

6. ACAD11 dehydrogenates BH-CoA
Inputs: FAD + BH-CoA
Outputs: FADH2 + DHB-CoA
Location: mitochondrial matrix
Catalysed by: ACAD11 [mitochondrial inner membrane], acyl-CoA dehydrogenase activity (EC 1.3.99.3)
Where:
  BH-CoA = docosanoyl-CoA(4-)
  DHB-CoA = 2,3-dehydrobehenoyl-CoA
References, PMID: 21237683

7. MCAT transfers Mal from Mal-CoA to NDUFAB1
Inputs: phospho-NDUFAB1 [mitochondrial inner membrane] + Malonyl-CoA [mitochondrial matrix]
Outputs: CoA [mitochondrial matrix] + phospho-NDUFAB1 [mitochondrial inner membrane]
Catalysed by: MCAT [mitochondrial matrix], [acyl-carrier-protein] S-malonyltransferase activity (EC 2.3.1.39)
Where:
  phospho-NDUFAB1: with O-phosphopantetheine-L-serine at 112
References, PMID: 12882974

8. ACOT2,9,THEM4,5 hydrolyse MCFA-CoA, LCFA-CoA
Inputs: MCFA-CoA, LCFA-CoA + H2O
Outputs: MCFA, LCFA + CoA + H+
Location: mitochondrial matrix
Catalysed by: ACOT2,9, THEM4,5 dimer, fatty acyl-CoA hydrolase activity (EC 3.1.2.20)
Where:
  ACOT2,9, THEM4,5 dimer = any of ACOT2, ACOT9, THEM4 dimer
  THEM4 dimer = complex of 2 THEM4
References, PMID: 22871024, 22586271, 23700546, 20470824, 16940157, 22465940

Members (sub-pathways included) (31): ACAA2, ACAD11, ACADL, ACBD6, ACBD7, ACOT11, ACOT12, ACOT13, ACOT2, ACOT7, ACOT9, ACSF2, DBI, DECR1, ECHS1, ECI1, HADH, HADHA, HADHB, LOC121108947, MCAT, MCEE, MECR, MMAA, MUT, NDUFAB1, PCCA, PCCB, PCTP, RCJMB04_7j20, THEM4